# Dioxin degradation - Sphingomonas paucimobilis
KEGG pathway spau00621
Organism: Sphingomonas paucimobilis (Prokaryotes > Bacteria > Alphaproteobacteria > Sphingomonas)
The steps and any description are KEGG's general ones. This genome's genes are matched to them by orthology.
Class: Metabolism > Xenobiotics biodegradation and metabolism

Dioxins and dioxin-like compounds, including PCDDs, PCDFs and PCBs, are persistent organic pollutants (POPs) that are resistant to environmental degradation. However, POPs can be degraded by certain microorganisms with acquisition of a novel set of enzymes, such as biphenyl degradation by Paraburkholderia xenovorans LB400 involving four novel enzymes encoded in operon-like structures. DDT, another POP, and carbazol are also known to be degraded in similar pathways.

Reactions
* 2-Hydroxy-2,4-pentadienoate => 4-Hydroxy-2-oxopentanoate. 2-Hydroxy-2,4-pentadienoate + H2O <=> 4-Hydroxy-2-oxopentanoate (R02601, EC 4.2.1.80). Catalysed by 2-keto-4-pentenoate hydratase: DRN02_014185.
* 2-Hydroxymuconate <=> gamma-Oxalocrotonate (R03966, EC 5.3.2.6). Catalysed by 4-oxalocrotonate tautomerase: DRN02_012295.
